Archaeal ribosomal proteins in Gracilibacillus salitolerans SCU50

Genome GCF_009650095.1 (Bacilli); 3 of 33 orthologous groups present.

- Rpl7Ae, Ribosomal protein L7Ae (RNA K-turn-binding protein) (COG1358): GI584_RS00890 (WP_100362630.1, 83 aa), GI584_RS11270 (WP_100360584.1, 106 aa)
- RPL14A, Ribosomal protein L14E/L6E/L27E (COG2163): GI584_RS01035 (WP_100362606.1, 111 aa)
- RPL43A, Ribosomal protein L37AE/L43A (COG1997): GI584_RS03755 (WP_153790285.1, 327 aa), GI584_RS20530 (WP_153792455.1, 333 aa)
Not found in this genome: RPP1A (COG2058), RPL13 (COG4352), RPL15A (COG1632), RPL18A (COG1727), RPL19A (COG2147), RPL20A (COG2157), RPL21A (COG2139), RPL24A (COG2075), RPL30E (COG1911), RPL31A (COG2097), Rpl32e (COG1717), RPL34A (COG2174), Rpl35A (COG2451), RPL37A (COG2126), RPL39 (COG2167), RPL40A (COG1552), RPL42A (COG1631), RPS3A (COG1890), RPS4A (COG1471), RPS6A (COG2125), RPS8A (COG2007), RPS17A (COG1383), RPS19A (COG2238), RPS24A (COG2004), RPS25 (COG4901), RPS26B (COG4830), RPS27ae (COG1998), RPS27A (COG2051), RPS28A (COG2053), RPS30 (COG4919)
